# Cell cycle organisation > mitosis and meiosis > sister chromatid separation > spindle assembly checkpoint machinery > checkpoint protein (MAD2)

Organism: Oryza sativa ssp. japonica
Source: MapMan bin assignment (PLAZA 5.0)

Genes assigned to this bin (1):
- LOC4336215 (mitotic spindle checkpoint protein MAD2)

Identifier: 13.3.4.5.4
Parent bin: Cell cycle organisation > mitosis and meiosis > sister chromatid separation > spindle assembly checkpoint machinery
